Organism: Aquilegia oxysepala
Source: MapMan bin assignment (PLAZA 5.0)

Subunit alpha (1):
Aqoxy5G00708

Subunit beta (1):
Aqoxy5G00253

MapMan bin: Amino acid metabolism > degradation > branched-chain amino acid > acyl-CoA dehydrogenase oxidation > ETF electron transfer flavoprotein heterodimer
Identifier: 4.2.7.8.1
Parent bin: Amino acid metabolism > degradation > branched-chain amino acid > acyl-CoA dehydrogenase oxidation
Child terms with annotated genes: Amino acid metabolism > degradation > branched-chain amino acid > acyl-CoA dehydrogenase oxidation > ETF electron transfer flavoprotein heterodimer > subunit alpha (1); Amino acid metabolism > degradation > branched-chain amino acid > acyl-CoA dehydrogenase oxidation > ETF electron transfer flavoprotein heterodimer > subunit beta (1)
